# Cytoskeleton organisation > microtubular network > microtubule Tubulin heterodimer formation > gamma-Tubulin Ring Complex (gamma-TuRC) > component GCP4

Organism: Ananas comosus
Source: MapMan bin assignment (PLAZA 5.0)

Genes assigned to this bin (1):
- Aco019211

Identifier: 20.1.2.1.4
Parent bin: Cytoskeleton organisation > microtubular network > microtubule Tubulin heterodimer formation > gamma-Tubulin Ring Complex (gamma-TuRC)
